Protein modification > cysteine disulfide formation > mitochondrion > sulfhydryl oxidase (ERV1)
Lolium perenne, MapMan bin assignment (PLAZA 5.0)

Identifier: 18.12.3.1
Parent bin: Protein modification > cysteine disulfide formation > mitochondrion

Genes assigned to this bin (2):
- V3.Lp_chr4_0G24246
- V3.Lp_chr4_0G24248
